Organism: Oropetium thomaeum
Source: MapMan bin assignment (PLAZA 5.0)

Phase (10):
Ot_Chr10_gn30164, Ot_Chr1_gn31633, Ot_Chr2_g06603, Ot_Chr3_g09898, Ot_Chr4_g01149, Ot_Chr4_g26495, Ot_Chr6_g11938, Ot_Chr6_gn37240, Ot_Chr7_g16773, Ot_Chr9_g14567

Phase (7):
Ot_Chr10_g17013, Ot_Chr2_g24248, Ot_Chr3_g09834, Ot_Chr6_g08950, Ot_Chr6_g26309, Ot_Chr7_gn37765, Ot_Un71_gn41099

MapMan bin: Carbohydrate metabolism > oxidative pentose phosphate pathway
Identifier: 3.9
Parent bin: Carbohydrate metabolism
Child terms with annotated genes: Carbohydrate metabolism > oxidative pentose phosphate pathway > oxidative phase (10); Carbohydrate metabolism > oxidative pentose phosphate pathway > non-oxidative phase (7)
